Organism: Fragaria vesca
Source: MapMan bin assignment (PLAZA 5.0)

Large subunit (1):
FvH4_1g23970

Small subunit (2):
FvH4_4g14370, FvH4_6g53560

MapMan bin: Nucleotide metabolism > deoxynucleotides > biosynthesis > ribonucleoside-diphosphate reductase heterodimer
Identifier: 6.3.1.1
Parent bin: Nucleotide metabolism > deoxynucleotides > biosynthesis
Child terms with annotated genes: Nucleotide metabolism > deoxynucleotides > biosynthesis > ribonucleoside-diphosphate reductase heterodimer > large subunit (1); Nucleotide metabolism > deoxynucleotides > biosynthesis > ribonucleoside-diphosphate reductase heterodimer > small subunit (2)
